L-valine biosynthesis in Actinopolyspora alba

Class: Amino-acid biosynthesis. Proteins placed by automatic annotation (unreviewed entries).

Sub-pathway: L-valine from pyruvate
Step 1 of 4: acetolactate synthase (EC 2.2.1.6). Genes: SAMN04487819_11541 (A0A1I2B2R8), SAMN04487819_11542 (A0A1I2B2S4)
  2 pyruvate + H(+) = (2S)-2-acetolactate + CO2 [RHEA:25249]
Step 2 of 4: ketol-acid reductoisomerase (NADP(+)) (EC 1.1.1.86); ketol-acid reductoisomerase [NAD(P)(+)] (EC 1.1.1.383). Genes: ilvC (SAMN04487819_11543, A0A1I2B2W5)
  (2R)-2,3-dihydroxy-3-methylbutanoate + NADP(+) = (2S)-2-acetolactate + NADPH + H(+) [RHEA:22068]
  (2R,3R)-2,3-dihydroxy-3-methylpentanoate + NADP(+) = (S)-2-ethyl-2-hydroxy-3-oxobutanoate + NADPH + H(+) [RHEA:13493]
Step 3 of 4: dihydroxy-acid dehydratase (EC 4.2.1.9). Genes: ilvD (SAMN04487819_1151, A0A1I2B075)
  (2R)-2,3-dihydroxy-3-methylbutanoate = 3-methyl-2-oxobutanoate + H2O [RHEA:24809]
  (2R,3R)-2,3-dihydroxy-3-methylpentanoate = (S)-3-methyl-2-oxopentanoate + H2O [RHEA:27694]
Step 3 of 4: dihydroxy-acid dehydratase (EC 4.2.1.9). Genes: ilvD (SAMN04487819_11539, A0A1I2B346)
  (2R,3R)-2,3-dihydroxy-3-methylpentanoate = (S)-3-methyl-2-oxopentanoate + H2O [RHEA:27694]
  (2R)-2,3-dihydroxy-3-methylbutanoate = 3-methyl-2-oxobutanoate + H2O [RHEA:24809]
Step 4 of 4: branched-chain-amino-acid transaminase (EC 2.6.1.42). Genes: SAMN04487819_10732 (A0A1I1XH39)
  L-valine + 2-oxoglutarate = 3-methyl-2-oxobutanoate + L-glutamate [RHEA:24813]
  L-leucine + 2-oxoglutarate = 4-methyl-2-oxopentanoate + L-glutamate [RHEA:18321]
  L-isoleucine + 2-oxoglutarate = (S)-3-methyl-2-oxopentanoate + L-glutamate [RHEA:24801]
